Pathway: Methane metabolism - Melittangium boletus
KEGG pathway mbd00680
Organism: Melittangium boletus (Prokaryotes > Bacteria > Myxococcota > Melittangium)
Derived from the reference map by orthology, which does not show that the pathway is active here.
Only part of this genome's gene assignments is listed here.
Class: Metabolism > Energy metabolism

Serine biosynthesis, glycerate-3P => serine (module M00020, complete in this genome):
1) 3-Phospho-D-glycerate => 3-Phosphonooxypyruvate. 3-Phospho-D-glycerate + NAD+ <=> 3-Phosphonooxypyruvate + NADH + H+ (R01513, EC 1.1.1.95). Catalysed by D-3-phosphoglycerate dehydrogenase / 2-oxoglutarate reductase: MEBOL_002018.
2) 3-Phosphonooxypyruvate => O-Phospho-L-serine. O-Phospho-L-serine + 2-Oxoglutarate <=> 3-Phosphonooxypyruvate + L-Glutamate (R04173, EC 2.6.1.52). Catalysed by phosphoserine aminotransferase: MEBOL_005854.
3) O-Phospho-L-serine => L-Serine. O-Phospho-L-serine + H2O <=> L-Serine + Orthophosphate (R00582, EC 3.1.3.3). Catalysed by phosphoserine phosphatase: MEBOL_004530.

Formaldehyde assimilation, serine pathway (module M00346, partly present):
1) Glycine => L-Serine. 5,10-Methylenetetrahydrofolate + Glycine + H2O <=> Tetrahydrofolate + L-Serine (R00945, EC 2.1.2.1). Catalysed by glycine hydroxymethyltransferase: MEBOL_005968.
2) L-Serine => Hydroxypyruvate. L-Serine + Glyoxylate <=> Hydroxypyruvate + Glycine (R00588, EC 2.6.1.45). Catalysed by alanine-glyoxylate transaminase / serine-glyoxylate transaminase / serine-pyruvate transaminase: MEBOL_002944.
3) Hydroxypyruvate => D-Glycerate. Reaction R01388.
4) D-Glycerate => 2-Phospho-D-glycerate. Reaction R08572.
5) 2-Phospho-D-glycerate <=> Phosphoenolpyruvate. 2-Phospho-D-glycerate <=> Phosphoenolpyruvate + H2O (R00658, EC 4.2.1.11). Catalysed by enolase 1/2/3: MEBOL_007902.
6) Phosphoenolpyruvate => Oxaloacetate. Orthophosphate + Oxaloacetate <=> H2O + Phosphoenolpyruvate + CO2 (R00345, EC 4.1.1.31). Catalysed by phosphoenolpyruvate carboxylase: MEBOL_007966.
7) Oxaloacetate => (S)-Malate. (S)-Malate + NAD+ <=> Oxaloacetate + NADH + H+ (R00342, EC 1.1.1.37). Catalysed by malate dehydrogenase: MEBOL_006870.
8) (S)-Malate => L-Malyl-CoA. Reaction R01256.
9) L-Malyl-CoA => Glyoxylate. Reaction R00473.
10) Glyoxylate => Glycine. Reaction R00588 (MEBOL_002944), as in step 2 of module M00346.

Further reactions:
Acetate <=> Acetyl-CoA. ATP + Acetate + CoA <=> AMP + Diphosphate + Acetyl-CoA (R00235, EC 6.2.1.1). Catalysed by acetyl-CoA synthetase: MEBOL_000749, MEBOL_004362.
(2R)-3-Sulfolactate => 3-Sulfopyruvate. (2R)-3-Sulfolactate + NAD+ <=> 3-Sulfopyruvate + NADH + H+ (R07136, EC 1.1.1.37). Catalysed by malate dehydrogenase: MEBOL_006870.
Glycerone phosphate <=> D-Fructose 1,6-bisphosphate. D-Fructose 1,6-bisphosphate <=> Glycerone phosphate + D-Glyceraldehyde 3-phosphate (R01068, EC 4.1.2.13). Catalysed by fructose-bisphosphate aldolase, class I: MEBOL_007344.
D-Fructose 6-phosphate => D-Fructose 1,6-bisphosphate. ATP + D-Fructose 6-phosphate <=> ADP + D-Fructose 1,6-bisphosphate (R00756, EC 2.7.1.11). Catalysed by ATP-dependent phosphofructokinase / diphosphate-dependent phosphofructokinase: MEBOL_002031, MEBOL_004692.
L-Serine => 5,10-Methylenetetrahydromethanopterin. L-Serine + 5,6,7,8-Tetrahydromethanopterin <=> 5,10-Methylenetetrahydromethanopterin + Glycine + H2O (R09099, EC 2.1.2.1). Catalysed by glycine hydroxymethyltransferase: MEBOL_005968.
2-Phospho-D-glycerate <=> 3-Phospho-D-glycerate (R01518, EC 5.4.2.11, 5.4.2.12). Catalysed by 2,3-bisphosphoglycerate-dependent phosphoglycerate mutase: MEBOL_002651; 2,3-bisphosphoglycerate-independent phosphoglycerate mutase: MEBOL_000474.
Formate => CO2. Formate + NAD+ <=> H+ + CO2 + NADH (R00519, EC 1.17.1.9). Catalysed by formate dehydrogenase iron-sulfur subunit: MEBOL_003128.
Pyruvate => Phosphoenolpyruvate. ATP + Pyruvate + H2O <=> AMP + Phosphoenolpyruvate + Orthophosphate (R00199, EC 2.7.9.2). Catalysed by pyruvate, water dikinase: MEBOL_000837, MEBOL_001318, MEBOL_005346.
Formaldehyde => Formate. Formaldehyde + NAD+ + H2O <=> Formate + NADH + H+ (R00604, EC 1.2.1.46). Catalysed by glutathione-independent formaldehyde dehydrogenase: MEBOL_001205.
S-(Hydroxymethyl)glutathione => S-Formylglutathione. S-(Hydroxymethyl)glutathione + NAD+ <=> S-Formylglutathione + NADH + H+ (R06983, EC 1.1.1.284). Catalysed by S-(hydroxymethyl)glutathione dehydrogenase / alcohol dehydrogenase: MEBOL_004359.
S-Formylglutathione => Formate. S-Formylglutathione + H2O <=> Formate + Glutathione (R00527, EC 3.1.2.12). Catalysed by S-formylglutathione hydrolase: MEBOL_004358.

Modules complete in this genome:
Serine biosynthesis, glycerate-3P => serine (M00020)
